GDP-L-fucose biosynthesis via de novo pathway in Muriicola soli

Class: Nucleotide-sugar biosynthesis. Proteins placed by automatic annotation (unreviewed entries).

Sub-pathway: GDP-L-fucose from GDP-alpha-D-mannose
Step 2 of 2: GDP-L-fucose synthase (EC 1.1.1.271). Genes: fcl (EQY75_13170, A0A411ED27)
  GDP-beta-L-fucose + NADP(+) = GDP-4-dehydro-alpha-D-rhamnose + NADPH + H(+) [RHEA:18885]
